A KEGG organism pathway
Organism: Cervus canadensis (wapiti) (Eukaryotes > Animals > Mammals > Artiodactyla)
The steps and any description are KEGG's general ones. This genome's genes are matched to them by orthology.

Interactions and regulation (reference wiring, genes placed by orthology):
  Triiodothyronine activates the complex of ITGB3 + ITGAV.
  The complex of ITGB3 + ITGAV indirectly activates PLCB3 group (PLCB3, PLCB2, PLCB1, PLCB4, PLCD1, PLCD4, PLCD3, PLCE1, PLCG1, PLCG2, PLCZ1) and HRAS group (HRAS, KRAS, NRAS, 122446047 [KRAS]).
  HRAS group activates RAF1.
  RAF1 activates MAP2K1 group (MAP2K1, 122440231 [MAP2K2], 122440910 [MAP2K2], 122446062 [MAP2K2]) by phosphorylation.
  MAP2K1 group activates MAPK3/MAPK1/122447261 [ERK] by phosphorylation.
  MAPK3/MAPK1/122447261 [ERK] activates STAT1, TP53, ESR1 and THRB by phosphorylation.
  MAPK3/MAPK1/122447261 [ERK] activates ATP1A3 group (ATP1A3, ATP1A4, ATP1A1, ATP1B4, ATP1B3, ATP1B2, ATP1B1, FXYD2, 122430955 [ATP1A], 122450343 [ATP1B]).
  PLCB3 group activates D-myo-Inositol 1,4,5-trisphosphate and Diacylglycerol.
  Diacylglycerol activates PRKCA/PRKCB/PRKCG.
  PRKCA/PRKCB/PRKCG indirectly activates MAPK3/MAPK1/122447261 [ERK].
  PRKCA/PRKCB/PRKCG activates SLC9A1 by phosphorylation.
  3',5'-Cyclic AMP activates PRKACB/PRKACA.
  PRKACB/PRKACA activates MAP2K1 group.
  The complex of NCOR1 + SIN3A + HDAC2 group (HDAC2, HDAC1, HDAC3, 122450301 [HDAC1_2]) binds the complex of THRB + RXRA/RXRB/RXRG.
  Triiodothyronine binds THRB.
  Thyroxine activates the complex of ITGB3 + ITGAV.
  Calcium cation activates PRKCA/PRKCB/PRKCG.
  The complex of KAT2A/KAT2B + NCOA1/NCOA2/NCOA3 + EP300/CREBBP binds the complex of THRB + RXRA/RXRB/RXRG.
  The complex of MED4 group (MED4, MED12, MED12L, MED13, MED14, MED17, MED27, MED30, 122420665 [MED4], 122421208 [MED4], 122447875 [MED4]) + MED4 group binds the complex of THRB + RXRA/RXRB/RXRG.
  Triiodothyronine activates the complex of ITGB3 + ITGAV.
  The complex of ITGB3 + ITGAV activates SRC.
  SRC activates PIK3CA group (PIK3CA, PIK3CD, PIK3R3, PIK3R2, PIK3R1, 122445271 [PIK3CA_B_D]) by phosphorylation.
  PIK3CA group indirectly activates ATP1A3 group.
  PIK3CA group activates Phosphatidylinositol-3,4,5-trisphosphate.
  PIK3CA group indirectly induces expression of RCAN2 and HIF1A.
  Phosphatidylinositol-3,4,5-trisphosphate activates AKT2/AKT3/AKT1.
  AKT2/AKT3/AKT1 activates 122427080 [MDM2], TBC1D4 and PFKFB2 by phosphorylation.
  AKT2/AKT3/AKT1 inhibits GSK3B, TSC2, BAD, FOXO1 and CASP9 by phosphorylation.
  TSC2 inhibits RHEB.
  RHEB activates MTOR.
  GSK3B inhibits CTNNB1 by phosphorylation.
  122427080 [MDM2] inhibits TP53.
  HIF1A induces expression of SLC2A1 and PFKM/PFKL/PFKP.
  THRB induces expression of CCND1, GATA4, RCAN1, HIF1A, MYC, 122443194 [MYH6_7]/122443195 [MYH6_7], ATP2A2/ATP2A1/ATP2A3, PLN, WNT4 and CTNNB1.
  THRB activates PIK3CA group.
  PDPK1 activates AKT2/AKT3/AKT1.

Genes:
  WNT4 (122426808): protein Wnt-4 isoform X1 [K00408]
  PFKM (122427814): ATP-dependent 6-phosphofructokinase, muscle type isoform X1 [K00850; EC 2.7.1.11]
  PFKL (122445406): ATP-dependent 6-phosphofructokinase, liver type [K00850; EC 2.7.1.11]
  PFKP (122447904): ATP-dependent 6-phosphofructokinase [K00850; EC 2.7.1.11]
  PIK3CA (122444906): phosphatidylinositol 4,5-bisphosphate 3-kinase catalytic subunit alpha isoform [K00922; EC 2.7.1.153]
  122445271: phosphatidylinositol 4 [K00922; EC 2.7.1.153]
  PIK3CD (122451688): phosphatidylinositol 4,5-bisphosphate 3-kinase catalytic subunit delta isoform isoform X1 [K00922; EC 2.7.1.153]
  PLCG1 (122448704): 1-phosphatidylinositol 4,5-bisphosphate phosphodiesterase gamma-1 [K01116; EC 3.1.4.11]
  FXYD2 (122449662): sodium/potassium-transporting ATPase subunit gamma (FXYD domain-containing ion transport regulator 2) [K01538]
  ATP1A3 (122420162): sodium\/potassium-transporting ATPase subunit alpha-3 isoform X1 [K01539; EC 7.2.2.13]
  ATP1A4 (122430948): sodium\/potassium-transporting ATPase subunit alpha-4 [K01539; EC 7.2.2.13]
  122430955: sodium\/potassium-transporting ATPase subunit alpha-2 [K01539; EC 7.2.2.13]
  ATP1A1 (122435720): sodium\/potassium-transporting ATPase subunit alpha-1 isoform X1 [K01539; EC 7.2.2.13]
  ATP1B4 (122434997): protein ATP1B4 isoform X1 [K01540]
  ATP1B3 (122445250): sodium/potassium-transporting ATPase subunit beta-3 [K01540]
  ATP1B2 (122445832): sodium/potassium-transporting ATPase subunit beta-2 [K01540]
  122450343: sodium/potassium-transporting ATPase subunit beta-3-like [K01540]
  ATP1B1 (122452596): sodium/potassium-transporting ATPase subunit beta-1 [K01540]
  DIO1 (122436948): type I iodothyronine deiodinase [K01562; EC 1.21.99.4]
  CTNNB1 (122425067): catenin beta-1 [K02105]
  BAD (122430652): bcl2-associated agonist of cell death [K02158]
  NOTCH1 (122442330): neurogenic locus notch homolog protein 1 [K02599]
  PIK3R3 (122437038): phosphatidylinositol 3-kinase regulatory subunit gamma isoform X1 [K02649]
  PIK3R2 (122440740): LOW QUALITY PROTEIN: phosphatidylinositol 3-kinase regulatory subunit beta [K02649]
  PIK3R1 (122454626): phosphatidylinositol 3-kinase regulatory subunit alpha isoform X1 [K02649]
  PRKCA (122424748): protein kinase C alpha type isoform X1 [K02677; EC 2.7.11.13]
  HRAS (122430591): GTPase HRas isoform X1 [K02833]
  GSK3B (122445589): glycogen synthase kinase-3 beta isoform X1 [K03083; EC 2.7.11.26]
  PRKACB (122436774): cAMP-dependent protein kinase catalytic subunit beta isoform X1 [K04345; EC 2.7.11.11]
  PRKACA (122440547): cAMP-dependent protein kinase catalytic subunit alpha [K04345; EC 2.7.11.11]
  RAF1 (122425059): RAF proto-oncogene serine/threonine-protein kinase isoform X1 [K04366; EC 2.7.11.1]
  MAP2K1 (122443062): dual specificity mitogen-activated protein kinase kinase 1 isoform X1 [K04368; EC 2.7.12.2]
  122440231: dual specificity mitogen-activated protein kinase kinase 2-like [K04369; EC 2.7.12.2]
  122440910: dual specificity mitogen-activated protein kinase kinase 2-like [K04369; EC 2.7.12.2]
  122446062: LOW QUALITY PROTEIN: dual specificity mitogen-activated protein kinase kinase 2-like [K04369; EC 2.7.12.2]
  MAPK3 (122433033): mitogen-activated protein kinase 3 [K04371; EC 2.7.11.24]
  122447261: mitogen-activated protein kinase 1-like [K04371; EC 2.7.11.24]
  MAPK1 (122455309): mitogen-activated protein kinase 1 [K04371; EC 2.7.11.24]
  MYC (122451212): myc proto-oncogene protein [K04377]
  CASP9 (122452241): caspase-9 [K04399; EC 3.4.22.62]
  TP53 (122445826): cellular tumor antigen P53 [K04451]
  AKT2 (122420500): RAC-beta serine/threonine-protein kinase [K04456; EC 2.7.11.1]
  AKT3 (122452448): RAC-gamma serine/threonine-protein kinase isoform X1 [K04456; EC 2.7.11.1]
  AKT1 (122455107): RAC-alpha serine/threonine-protein kinase [K04456; EC 2.7.11.1]
  EP300 (122423237): histone acetyltransferase p300 isoform X1 [K04498; EC 2.3.1.48]
  CREBBP (122432734): CREB-binding protein [K04498; EC 2.3.1.48]
  CCND1 (122430666): G1/S-specific cyclin-D1 isoform X1 [K04503]
  NCOR1 (122444633): nuclear receptor co-repressor 1 [K04650]
  BMP4 (122443659): bone morphogenetic protein 4 isoform X1 [K04662]
  ACTB (122432952): actin, cytoplasmic 1 [K05692]
  ACTG1 (122438358): actin, cytoplasmic 2 [K05692]
  SRC (122448145): proto-oncogene tyrosine-protein kinase Src [K05704; EC 2.7.10.2]
  SLC9A1 (122426216): sodium/hydrogen exchanger 1 [K05742]
  PLN (122422924): cardiac phospholamban [K05852]
  ATP2A2 (122423683): sarcoplasmic/endoplasmic reticulum calcium ATPase 2 isoform X1 [K05853; EC 7.2.2.10]
  ATP2A1 (122433616): sarcoplasmic/endoplasmic reticulum calcium ATPase 1 [K05853; EC 7.2.2.10]
  ATP2A3 (122447200): sarcoplasmic/endoplasmic reticulum calcium ATPase 3 isoform X1 [K05853; EC 7.2.2.10]
  PLCD1 (122424472): 1-phosphatidylinositol 4,5-bisphosphate phosphodiesterase delta-1 isoform X1 [K05857; EC 3.1.4.11]
  PLCD4 (122426178): 1-phosphatidylinositol 4,5-bisphosphate phosphodiesterase delta-4 isoform X1 [K05857; EC 3.1.4.11]
  PLCD3 (122440293): 1-phosphatidylinositol 4,5-bisphosphate phosphodiesterase delta-3 isoform X1 [K05857; EC 3.1.4.11]
  PLCB3 (122430651): 1-phosphatidylinositol 4,5-bisphosphate phosphodiesterase beta-3 isoform X1 [K05858; EC 3.1.4.11]
  PLCB2 (122443383): 1-phosphatidylinositol 4,5-bisphosphate phosphodiesterase beta-2 isoform X1 [K05858; EC 3.1.4.11]
  PLCB1 (122448380): 1-phosphatidylinositol 4,5-bisphosphate phosphodiesterase beta-1 isoform X1 [K05858; EC 3.1.4.11]
  PLCB4 (122448381): 1-phosphatidylinositol 4,5-bisphosphate phosphodiesterase beta-4 isoform X1 [K05858; EC 3.1.4.11]
  PLCG2 (122420118): 1-phosphatidylinositol 4,5-bisphosphate phosphodiesterase gamma-2 isoform X1 [K05859; EC 3.1.4.11]
  PLCE1 (122446118): 1-phosphatidylinositol 4,5-bisphosphate phosphodiesterase epsilon-1 isoform X1 [K05860; EC 3.1.4.11]
  PLCZ1 (122423660): 1-phosphatidylinositol 4,5-bisphosphate phosphodiesterase zeta-1 [K05861; EC 3.1.4.11]
  KAT2A (122441664): histone acetyltransferase KAT2A isoform X1 [K06062; EC 2.3.1.48]
  KAT2B (122445530): histone acetyltransferase KAT2B isoform X1 [K06062; EC 2.3.1.48]
  HDAC2 (122422660): histone deacetylase 2 [K06067; EC 3.5.1.98]
  HDAC1 (122426238): histone deacetylase 1 isoform X1 [K06067; EC 3.5.1.98]
  122450301: LOW QUALITY PROTEIN: histone deacetylase 1-like [K06067; EC 3.5.1.98]
  PDPK1 (122432732): 3-phosphoinositide-dependent protein kinase 1 [K06276; EC 2.7.11.1]
  ITGAV (122453909): integrin alpha-V isoform X1 [K06487]
  ITGB3 (122439965): integrin beta-3 [K06493]
  122427080: E3 ubiquitin-protein ligase Mdm2 isoform X1 [K06643; EC 2.3.2.27]
  FOXO1 (122447047): forkhead box protein O1 isoform X1 [K07201]
  MTOR (122452383): serine/threonine-protein kinase mTOR [K07203; EC 2.7.11.1]
  TSC2 (122433316): tuberin isoform X1 [K07207]
  RHEB (122438889): GTP-binding protein Rheb [K07208]
  SLC2A1 (122437114): solute carrier family 2, facilitated glucose transporter member 1 [K07299]
  DIO3 (122419698): thyroxine 5-deiodinase [K07754; EC 1.21.99.3]
  KRAS (122423876): GTPase KRas isoform X1 [K07827]
  122446047: GTPase KRas [K07827]
  NRAS (122435924): GTPase NRas [K07828]
  SLC16A10 (122422915): MFS transporter, MCT family, solute carrier family 16 (monocarboxylic acid transporters), member 10 [K08187]
  SLC16A2 (122435235): MFS transporter, MCT family, solute carrier family 16 (monocarboxylic acid transporters), member 2 [K08231]
  HIF1A (122443726): hypoxia-inducible factor 1-alpha [K08268]
  THRB (122432500): thyroid hormone receptor beta [K08362]
  RXRA (122442371): retinoic acid receptor RXR-alpha isoform X1 [K08524]
  RXRB (122429967): retinoic acid receptor RXR-beta isoform X1 [K08525]
  RXRG (122429874): retinoic acid receptor RXR-gamma isoform X1 [K08526]
  ESR1 (122434032): estrogen receptor alpha [K08550]
  SLCO1C1 (122424059): solute carrier organic anion transporter family, member 1C [K08747]
  NCOA1 (122441998): nuclear receptor coactivator 1 isoform X1 [K09101; EC 2.3.1.48]
  GATA4 (122453285): transcription factor GATA-4 isoform X1 [K09183]
  STAT1 (122426277): signal transducer and activator of transcription 1-alpha/beta [K11220]
  NCOA2 (122450990): nuclear receptor coactivator 2 [K11255]
  NCOA3 (122448597): nuclear receptor coactivator 3 isoform X1 [K11256; EC 2.3.1.48]
  HDAC3 (122439788): histone deacetylase 3 [K11404; EC 3.5.1.98]
  SIN3A (122455308): paired amphipathic helix protein Sin3a [K11644]
  MED17 (122430922): mediator of RNA polymerase II transcription subunit 17 isoform X1 [K15133]
  MED30 (122451256): mediator of RNA polymerase II transcription subunit 30 isoform X1 [K15143]
  122420665: mediator of RNA polymerase II transcription subunit 4-like [K15146]
  122421208: mediator of RNA polymerase II transcription subunit 4-like [K15146]
  MED4 (122447366): mediator of RNA polymerase II transcription subunit 4 [K15146]
  122447875: mediator of RNA polymerase II transcription subunit 4-like [K15146]
  MED14 (122434604): mediator of RNA polymerase II transcription subunit 14 isoform X1 [K15156]
  MED12 (122434630): mediator of RNA polymerase II transcription subunit 12 isoform X1 [K15162]
  MED12L (122445033): mediator of RNA polymerase II transcription subunit 12-like protein isoform X1 [K15162]
  MED13 (122450134): mediator of RNA polymerase II transcription subunit 13 isoform X1 [K15164]
  MED27 (122442292): mediator of RNA polymerase II transcription subunit 27 isoform X1 [K15170]
  122443194: myosin-6 [K17751]
  122443195: myosin-7 [K17751]
  RCAN1 (122428710): calcipressin-1 [K17901]
  TBC1D4 (122447256): TBC1 domain family member 4 [K17902]
  RCAN2 (122429379): calcipressin-2 [K17903]
  DIO2 (122443921): type II iodothyronine deiodinase isoform X1 [K17904; EC 1.21.99.4]
  PFKFB2 (122451869): 6-phosphofructo-2-kinase/fructose-2,6-bisphosphatase 2 isoform X1 [K19029; EC 2.7.1.105, 3.1.3.46]
  PRKCB (122433081): protein kinase C beta type isoform X1 [K19662; EC 2.7.11.13]
  PRKCG (122420171): protein kinase C gamma type [K19663; EC 2.7.11.13]
  NOTCH2 (122435310): neurogenic locus notch homolog protein 2 isoform X1 [K20994]
  NOTCH3 (122440642): neurogenic locus notch homolog protein 3 isoform X1 [K20995]
  NOTCH4 (122429904): neurogenic locus notch homolog protein 4 [K20996]

This pathway is Thyroid hormone signaling pathway - Cervus canadensis (wapiti).
KEGG pathway ccad04919
Class: Organismal Systems > Endocrine system

The thyroid hormones (THs) are important regulators of growth, development and metabolism. The action of TH is mainly mediated by T3 (3,5,3'-triiodo-L-thyronine). Thyroid hormones, L-thyroxine (T4) and T3 enter the cell through transporter proteins. Although the major form of TH in the blood is T4, it is converted to the more active hormone T3 within cells. T3 binds to nuclear thyroid hormone receptors (TRs), which functions as a ligand-dependent transcription factor and controls the expression of target genes (genomic action). Nongenomic mechanisms of action is initiated at the integrin receptor. The plasma membrane alpha(v)beta(3)-integrin has distinct binding sites for T3 and T4. One binding site binds only T3 and activates the phosphatidylinositol 3-kinase (PI3K) pathway. The other binding site binds both T3 and T4 and activates the ERK1/2 MAP kinase pathway.
